Arginine biosynthesis in Oscillatoria nigro-viridis PCC 7112

Genome GCF_000317475.1 (Cyanobacteriota); 10 of 12 orthologous groups present.

- ArgA, N-acetylglutamate synthase (COG1246; EC 2.3.1.1): OSC7112_RS04235 (WP_015174741.1, 158 aa), OSC7112_RS11465 (WP_015176057.1, 162 aa), OSC7112_RS16425 (WP_015176960.1, 164 aa), OSC7112_RS18880 (WP_015177395.1, 153 aa), OSC7112_RS29490 (WP_015179338.1, 183 aa)
- ArgJ, Glutamate N-acetyltransferase (ornithine transacetylase) (COG1364; EC 2.3.1.1;EC 2.3.1.35): OSC7112_RS11850 (WP_015176122.1, 413 aa)
- ArgB, N-acetylglutamate kinase (COG0548; EC 2.7.2.8): OSC7112_RS00905 (WP_015174152.1, 303 aa)
- ArgC, N-acetyl-gamma-glutamylphosphate reductase (COG0002; EC 1.2.1.38): OSC7112_RS23555 (WP_015178254.1, 352 aa)
- ArgD, Acetylornithine aminotransferase (COG4992; EC 2.6.1.11;EC 2.6.1.17): OSC7112_RS30450 (WP_015179526.1, 423 aa)
- CarA, Carbamoylphosphate synthase small subunit (COG0505; EC 6.3.5.5): OSC7112_RS14640 (WP_015176628.1, 385 aa)
- CarB, Carbamoylphosphate synthase large subunit (COG0458; EC 6.3.5.5): OSC7112_RS05575 (WP_015174983.1, 1103 aa), OSC7112_RS28520 (WP_041623596.1, 424 aa)
- ArgF, Ornithine carbamoyltransferase (COG0078; EC 2.1.3.3): OSC7112_RS24320 (WP_015178386.1, 306 aa)
- ArgG, Argininosuccinate synthase (COG0137; EC 6.3.4.5): OSC7112_RS11245 (WP_015176017.1, 402 aa)
- ArgH, Argininosuccinate lyase (COG0165; EC 4.3.2.1): OSC7112_RS14730 (WP_015176645.1, 461 aa)
Not found in this genome: ArgD (COG0160), ArgE (COG0624)
